L-valine degradation in Acyrthosiphon pisum

Class: Amino-acid degradation. Proteins placed by automatic annotation (unreviewed entries).

Member: 3-hydroxyisobutyryl-CoA hydrolase (EC 3.1.2.4). Genes: ACYPI006518 (C4WVV0)
  3-hydroxy-2-methylpropanoyl-CoA + H2O = 3-hydroxy-2-methylpropanoate + CoA + H(+) [RHEA:20888]
Other members. Genes: 100165582 (A0A8R1TH78)
